Propanoyl-CoA degradation in Mycobacterium arosiense ATCC BAA-1401 = DSM 45069

Class: Metabolic intermediate metabolism. Proteins placed by automatic annotation (unreviewed entries).

Sub-pathway: succinyl-CoA from propanoyl-CoA
Step 3 of 3: methylmalonyl-CoA mutase (EC 5.4.99.2). Genes: BST14_08455 (A0A1W9ZKX8)
  (R)-methylmalonyl-CoA = succinyl-CoA [RHEA:22888]
